Thiamine metabolism in Paenibacillus ihuae GD6
Subsystem of AGORA2 Paenibacillus ihuae GD6, a genome-scale metabolic model of Paenibacillus ihuae GD6, version 2.01. It holds 6 reactions and 12 genes.
Reactions are grouped by the subsystem they have in other AGORA2 strains.

1. 4-amino-5-hydroxymethyl-2-methylpyrimidine synthetase (AHMMPS)
   5-amino-1-(5-phospho-D-ribosyl)imidazole + Water -> 4-Amino-5-hydroxymethyl-2-methylpyrimidine + glycolaldehyde + 0.5 O2 + hydrogenphosphate  (cytoplasm)
   Genes: AQR02_RS26655

2. 4-amino-2-methyl-5-phosphomethylpyrimidine synthetase (AMPMS2)
   5-amino-1-(5-phospho-D-ribosyl)imidazole + Water + Nicotinamide adenine dinucleotide -> 4-Amino-2-methyl-5-phosphomethylpyrimidine + 2 Formate + 3 proton + Nicotinamide adenine dinucleotide - reduced  (cytoplasm)

3. hydroxyethylthiazole kinase (HETZK), EC 2.7.1.50
   4-Methyl-5-(2-hydroxyethyl)-thiazole + ATP -> 4-Methyl-5-(2-phosphoethyl)-thiazole + ADP + proton  (cytoplasm)
   Genes: AQR02_RS09225

4. thiamine-phosphate diphosphorylase (TMPPP), EC 2.5.1.3
   2-Methyl-4-amino-5-hydroxymethylpyrimidine diphosphate + 4-Methyl-5-(2-phosphoethyl)-thiazole + proton -> Diphosphate + Thiamin monophosphate  (cytoplasm)
   Genes: AQR02_RS09215 or AQR02_RS06415

5. thiazole phosphate synthesis (THZPSN)
   ATP + L-cysteine + 1-deoxy-D-xylulose 5-phosphate + L-tyrosine -> 4-Hydroxy-benzyl alcohol + 4-Methyl-5-(2-phosphoethyl)-thiazole + L-alanine + AMP + Carbon dioxide + Water + proton + Diphosphate  (cytoplasm)
   Genes: AQR02_RS06425 and (AQR02_RS13095 or AQR02_RS23225) and unknown genes and AQR02_RS06420 and (AQR02_RS22495 or AQR02_RS18745 or AQR02_RS20915)

6. Thiamin Pyrophosphokinase (Ec 2.7.6.2) (TMDPK)
   ATP + Thiamin -> AMP + proton + Thiamine diphosphate  (cytoplasm)
   Genes: AQR02_RS13080

Genes: AQR02_RS26655, AQR02_RS09225, AQR02_RS06425, AQR02_RS13095, AQR02_RS23225, AQR02_RS06420, AQR02_RS22495, AQR02_RS18745, AQR02_RS20915, AQR02_RS13080, AQR02_RS09215, AQR02_RS06415